A KEGG organism pathway
Organism: Leuconostoc garlicum (Prokaryotes > Bacteria > Bacilli > Leuconostoc)
Projected from a reference pathway through KEGG orthologs, so not all of it need apply to this organism.

## Reaction sequence 1 (genes listed for only part of it)
1. L-Aspartate => 4-Phospho-L-aspartate. ATP + L-Aspartate <=> ADP + 4-Phospho-L-aspartate (R00480, EC 2.7.2.4). Catalysed by aspartate kinase: A9176_06175.
2. 4-Phospho-L-aspartate => L-Aspartate 4-semialdehyde. L-Aspartate 4-semialdehyde + Orthophosphate + NADP+ <=> 4-Phospho-L-aspartate + NADPH + H+ (R02291, EC 1.2.1.11). Catalysed by aspartate-semialdehyde dehydrogenase: A9176_01990.
3. L-Aspartate 4-semialdehyde <=> L-Homoserine. L-Homoserine + NAD+ <=> L-Aspartate 4-semialdehyde + NADH + H+ (R01773, EC 1.1.1.3). Catalysed by homoserine dehydrogenase: A9176_06185. Alternatively: L-Homoserine + NADP+ <=> L-Aspartate 4-semialdehyde + NADPH + H+ (R01775, EC 1.1.1.3). Catalysed by homoserine dehydrogenase: A9176_06185.
4. L-Homoserine <=> O-Succinyl-L-homoserine. Succinyl-CoA + L-Homoserine <=> CoA + O-Succinyl-L-homoserine (R01777, EC 2.3.1.46). Catalysed by homoserine O-succinyltransferase/O-acetyltransferase: A9176_03795.
5. O-Succinyl-L-homoserine => L-Cystathionine. O-Succinyl-L-homoserine + L-Cysteine <=> L-Cystathionine + Succinate (R03260, EC 2.5.1.48). Catalysed by cystathionine gamma-synthase: A9176_03800.
6. From the product of step 3: L-Homoserine => O-Phospho-L-homoserine. ATP + L-Homoserine <=> ADP + O-Phospho-L-homoserine (R01771, EC 2.7.1.39). Catalysed by homoserine kinase: A9176_06180.
7. O-Phospho-L-homoserine => L-Cystathionine. Reaction R13363. No gene is listed for this step.
8. L-Cystathionine => L-Homocysteine. L-Cystathionine + H2O <=> L-Homocysteine + Ammonia + Pyruvate (R01286, EC 4.4.1.13). Catalysed by cysteine-S-conjugate beta-lyase: A9176_03805.
9. L-Homocysteine => L-Methionine. Reaction R00946 or R04405. No gene is listed for this step.

## Reaction sequence 2 (genes listed for only part of it)
1. L-Methionine => S-Adenosyl-L-methionine. Orthophosphate + Diphosphate + S-Adenosyl-L-methionine <=> ATP + L-Methionine + H2O (R00177, EC 2.5.1.6). Catalysed by S-adenosylmethionine synthetase: A9176_04215.
2. S-Adenosyl-L-methionine => S-Adenosyl-L-homocysteine. Reaction R10404. No gene is listed for this step.
3. S-Adenosyl-L-homocysteine => S-Ribosyl-L-homocysteine. S-Adenosyl-L-homocysteine + H2O <=> S-Ribosyl-L-homocysteine + Adenine (R00194, EC 3.2.2.9). Catalysed by adenosylhomocysteine nucleosidase: A9176_08040.
4. S-Ribosyl-L-homocysteine => L-Homocysteine. S-Ribosyl-L-homocysteine <=> (S)-4,5-Dihydroxypentane-2,3-dione + L-Homocysteine (R01291, EC 4.4.1.21). Catalysed by S-ribosylhomocysteine lyase: A9176_03820.
5. L-Homocysteine => L-Cystathionine. Reaction R10305. No gene is listed for this step.
6. L-Cystathionine <=> L-Cysteine. Reaction R01001. No gene is listed for this step.

## Further reactions
  5'-Methylthioadenosine => 5-Methylthio-D-ribose. 5'-Methylthioadenosine + H2O <=> Adenine + 5-Methylthio-D-ribose (R01401, EC 3.2.2.9). Catalysed by adenosylhomocysteine nucleosidase: A9176_08040.
  4-Methylthio-2-oxobutanoic acid <=> L-Methionine. L-Glutamine + 4-Methylthio-2-oxobutanoic acid <=> 2-Oxoglutaramate + L-Methionine (R12507, EC 2.6.1.117). Catalysed by L-glutamine---4-(methylsulfanyl)-2-oxobutanoate aminotransferase: A9176_02625.
  L-Homoserine => O-Acetyl-L-homoserine. Acetyl-CoA + L-Homoserine <=> CoA + O-Acetyl-L-homoserine (R01776, EC 2.3.1.31). Catalysed by homoserine O-succinyltransferase/O-acetyltransferase: A9176_03795.
  O-Acetyl-L-homoserine => L-Homocysteine. O-Acetyl-L-homoserine + Thiosulfate + Thioredoxin + H+ <=> L-Homocysteine + Sulfite + Thioredoxin disulfide + Acetate (R02026). Catalysed by cystathionine gamma-synthase: A9176_03800.
  O-Acetyl-L-homoserine => L-Cystathionine. O-Acetyl-L-homoserine + L-Cysteine <=> L-Cystathionine + Acetate (R03217, EC 2.5.1.48). Catalysed by cystathionine gamma-synthase: A9176_03800.
  O-Succinyl-L-homoserine => 2-Oxobutanoate. O-Succinyl-L-homoserine + H2O <=> 2-Oxobutanoate + Succinate + Ammonia (R00999, EC 2.5.1.48). Catalysed by cystathionine gamma-synthase: A9176_03800.
  2-Oxobutanoate <=> (S)-2-Aminobutanoate. (S)-2-Aminobutanoate + 2-Oxoglutarate <=> 2-Oxobutanoate + L-Glutamate (R10991, EC 2.6.1.42). Catalysed by branched-chain amino acid aminotransferase: A9176_07515.
  O-Succinyl-L-homoserine => L-Homocysteine. O-Succinyl-L-homoserine + Hydrogen sulfide <=> L-Homocysteine + Succinate (R01288, EC 2.5.1.48). Catalysed by cystathionine gamma-synthase: A9176_03800.
  L-Cysteine <=> Pyruvate. L-Cysteine + H2O <=> Hydrogen sulfide + Pyruvate + Ammonia (R00782, EC 4.4.1.13). Catalysed by cysteine-S-conjugate beta-lyase: A9176_03805.
  Mercaptopyruvate => 3-Mercaptolactate. 3-Mercaptolactate + NAD+ <=> Mercaptopyruvate + NADH + H+ (R03104, EC 1.1.1.27). Catalysed by L-lactate dehydrogenase: A9176_02895.
  L-Cystine => Thiocysteine. L-Cystine + H2O <=> Pyruvate + Ammonia + Thiocysteine (R02408, EC 4.4.1.13). Catalysed by cysteine-S-conjugate beta-lyase: A9176_03805.
  O-Phospho-L-serine <=> 3-Phosphonooxypyruvate. O-Phospho-L-serine + 2-Oxoglutarate <=> 3-Phosphonooxypyruvate + L-Glutamate (R04173, EC 2.6.1.52). Catalysed by phosphoserine aminotransferase: A9176_05265.
  3-Phosphonooxypyruvate <=> 3-Phospho-D-glycerate. 3-Phospho-D-glycerate + NAD+ <=> 3-Phosphonooxypyruvate + NADH + H+ (R01513, EC 1.1.1.95). Catalysed by D-3-phosphoglycerate dehydrogenase / 2-oxoglutarate reductase: A9176_00890, A9176_05270.
  L-Methionine S-oxide => L-Methionine. L-Methionine + Thioredoxin disulfide + H2O <=> L-Methionine S-oxide + Thioredoxin (R02025, EC 1.8.4.14). Catalysed by L-methionine (R)-S-oxide reductase: A9176_04625.

Name of this pathway: Cysteine and methionine metabolism - Leuconostoc garlicum
KEGG pathway lgc00270
Class: Metabolism > Amino acid metabolism

Cysteine and methionine are sulfur-containing amino acids. Cysteine is synthesized from serine through different pathways in different organism groups. In bacteria and plants, cysteine is converted from serine (via acetylserine) by transfer of hydrogen sulfide. In animals, methionine-derived homocysteine is used as sulfur source and its condensation product with serine (cystathionine) is converted to cysteine. Cysteine is metabolized to pyruvate in multiple routes. Methionine is an essential amino acid, which animals cannot synthesize. In bacteria and plants, methionine is synthesized from aspartate. S-Adenosylmethionine (SAM), synthesized from methionine and ATP, is a methyl group donor in many important transfer reactions including DNA methylation for regulation of gene expression. SAM may also be used to regenerate methionine in the methionine salvage pathway.
